# RNA biosynthesis > transcriptional regulation > transcriptional repression > transcriptional co-repressor (AFP/NINJA)

Organism: Marchantia polymorpha
Source: MapMan bin assignment (PLAZA 5.0)

Genes assigned to this bin (1):
- Mapoly0005s0166

Identifier: 15.5.51.3
Parent bin: RNA biosynthesis > transcriptional regulation > transcriptional repression
